Organism: Thioflavicoccus mobilis 8321. Proteins placed by automatic annotation (unreviewed entries).

Sub-pathway: N(2)-acetyl-L-ornithine from L-glutamate
Step 1 of 4: amino-acid N-acetyltransferase (EC 2.3.1.1). Genes: argA (Thimo_2192, L0GZY8)
  L-glutamate + acetyl-CoA = N-acetyl-L-glutamate + CoA + H(+) [RHEA:24292]
Step 1 of 4: amino-acid N-acetyltransferase (EC 2.3.1.1); glutamate N-acetyltransferase (EC 2.3.1.35). Genes: argJ (Thimo_3666, L0H2N3)
  L-glutamate + acetyl-CoA = N-acetyl-L-glutamate + CoA + H(+) [RHEA:24292]
  N(2)-acetyl-L-ornithine + L-glutamate = N-acetyl-L-glutamate + L-ornithine [RHEA:15349]
Step 2 of 4: acetylglutamate kinase (EC 2.7.2.8). Genes: argB (Thimo_0742, L0GUC3)
  N-acetyl-L-glutamate + ATP = N-acetyl-L-glutamyl 5-phosphate + ADP [RHEA:14629]
Step 3 of 4: N-acetyl-gamma-glutamyl-phosphate reductase (EC 1.2.1.38). Genes: argC (Thimo_0075, L0GSI5)
  N-acetyl-L-glutamate 5-semialdehyde + phosphate + NADP(+) = N-acetyl-L-glutamyl 5-phosphate + NADPH + H(+) [RHEA:21588]
Step 4 of 4: acetylornithine transaminase (EC 2.6.1.11). Genes: argD (Thimo_3283, L0H183)
  N(2)-acetyl-L-ornithine + 2-oxoglutarate = N-acetyl-L-glutamate 5-semialdehyde + L-glutamate [RHEA:18049]

Sub-pathway: carbamoyl phosphate from bicarbonate
Step 1 of 1: carbamoyl-phosphate synthase (glutamine-hydrolyzing) (EC 6.3.5.5). Genes: carA (Thimo_0298, L0GQZ7)
  hydrogencarbonate + L-glutamine + 2 ATP + H2O = carbamoyl phosphate + L-glutamate + 2 ADP + phosphate + 2 H(+) [RHEA:18633]
  L-glutamine + H2O = L-glutamate + NH4(+) [RHEA:15889]
Step 1 of 1: carbamoyl-phosphate synthase (glutamine-hydrolyzing) (EC 6.3.5.5); carbamoyl-phosphate synthase (ammonia) (EC 6.3.4.16). Genes: carB (Thimo_0297, L0GTN0)
  hydrogencarbonate + L-glutamine + 2 ATP + H2O = carbamoyl phosphate + L-glutamate + 2 ADP + phosphate + 2 H(+) [RHEA:18633]
  hydrogencarbonate + NH4(+) + 2 ATP = carbamoyl phosphate + 2 ADP + phosphate + 2 H(+) [RHEA:18029]

Sub-pathway: L-arginine from L-ornithine and carbamoyl phosphate
Step 2 of 3: argininosuccinate synthase (EC 6.3.4.5). Genes: argG (Thimo_1695, L0GXD3)
  L-citrulline + L-aspartate + ATP = 2-(N(omega)-L-arginino)succinate + AMP + diphosphate + H(+) [RHEA:10932]
Step 3 of 3: argininosuccinate lyase (EC 4.3.2.1). Genes: argH (Thimo_1071, L0GWX7)
  2-(N(omega)-L-arginino)succinate = fumarate + L-arginine [RHEA:24020]

Pathway: L-arginine biosynthesis (amino-acid biosynthesis) in Thioflavicoccus mobilis 8321.
